(S)-allantoin degradation in Phragmitibacter flavus

Class: Nitrogen metabolism. Proteins placed by automatic annotation (unreviewed entries).

Sub-pathway: (S)-ureidoglycolate from allantoate (aminidohydrolase route)
Step 1 of 1: allantoicase (EC 3.5.3.4). Genes: alc (FEM03_02005, A0A5R8KIP1)
  allantoate + H2O = (S)-ureidoglycolate + urea [RHEA:11016]
